Qipengyuania flava 21-3

Carbohydrate-active enzymes of this genome, by CAZy family (locus or protein name [GenBank protein]).
Taxonomy ID: 192812
Lineage: cellular organisms; Bacteria; Pseudomonadati; Pseudomonadota; Alphaproteobacteria; Sphingomonadales; Erythrobacteraceae; Qipengyuania
Glycoside Hydrolases (GH) in 21 proteins; GlycosylTransferases (GT) in 22 proteins; Polysaccharide Lyases (PL) in 2 proteins; Carbohydrate-Binding Modules (CBM) in 2 proteins

GH3
  D0Y83_00660 [QFI61958.1]
  D0Y83_05845 [QFI62850.1]
  D0Y83_06965 [QFI63042.1]
GH13
  D0Y83_09710 [QFI63517.1]
  D0Y83_09715 [QFI63518.1]
GH15
  D0Y83_13320 [QFI64136.1]
GH23
  D0Y83_12590 [QFI64013.1]
  D0Y83_14800 [QFI64389.1]
  D0Y83_03450 [QFI62429.1]
  D0Y83_14540 [QFI64853.1]
  D0Y83_11700 [QFI63860.1]
GH24
  D0Y83_12710 [QFI64805.1]
  D0Y83_07030 [QFI63050.1]
GH25
  D0Y83_05405 [QFI62775.1]
GH43+CBM91
  D0Y83_15145 [QFI64447.1]
GH97
  D0Y83_09705 [QFI63516.1]
GH102
  D0Y83_05180 [QFI62733.1]
GH103
  D0Y83_10840 [QFI63701.1]
GH113
  D0Y83_14455 [QFI64328.1]
GH140
  D0Y83_13150 [QFI64109.1]
GH171
  D0Y83_10605 [QFI63661.1]
GT2
  D0Y83_14955 [QFI64412.1]
  D0Y83_14475 [QFI64332.1]
  D0Y83_13105 [QFI64103.1]
GT4
  D0Y83_05750 [QFI62833.1]
  D0Y83_08385 [QFI63286.1]
  D0Y83_04040 [QFI62534.1]
  D0Y83_11590 [QFI63838.1]
  D0Y83_07250 [QFI63086.1]
  D0Y83_05735 [QFI62831.1]
  D0Y83_12445 [QFI63987.1]
  D0Y83_02780 (fragment) [QFI64600.1]
  D0Y83_08130 [QFI63242.1]
GT20
  D0Y83_13315 [QFI64822.1]
GT28
  D0Y83_07165 (MurG) [QFI63074.1]
GT39
  D0Y83_13100 [QFI64102.1]
GT51
  D0Y83_07925 [QFI63206.1]
  D0Y83_11530 [QFI63828.1]
  D0Y83_15705 [QFI64541.1]
  D0Y83_06605 [QFI64678.1]
GT119
  D0Y83_10440 (RodA) [QFI63633.1]
  D0Y83_07160 [QFI64694.1]
GTnc
  D0Y83_06685 [QFI62990.1]
PL1
  D0Y83_15160 [QFI64862.1]
PL12
  D0Y83_12450 [QFI64802.1]
CBM50
  D0Y83_00215 [QFI61879.1]